Organism: Thermophilibacter immobilis. Proteins placed by automatic annotation (unreviewed entries).

Sub-pathway: D-glyceraldehyde 3-phosphate and acetaldehyde from 2-deoxy-alpha-D-ribose 1-phosphate
Step 2 of 2: deoxyribose-phosphate aldolase (EC 4.1.2.4). Genes: deoC (INP52_08560, A0A7S7M8J8), deoC (INP52_02915, A0A7S7M9L9)
  2-deoxy-D-ribose 5-phosphate = D-glyceraldehyde 3-phosphate + acetaldehyde [RHEA:12821]

Pathway: 2-deoxy-D-ribose 1-phosphate degradation (carbohydrate degradation) in Thermophilibacter immobilis.
